D-Amino acid metabolism - Phototrophicus methaneseepsis
KEGG pathway pmet00470
Organism: Phototrophicus methaneseepsis (Prokaryotes > Bacteria > Chloroflexota > Phototrophicus)
The steps and any description are KEGG's general ones. This genome's genes are matched to them by orthology.
Class: Metabolism > Metabolism of other amino acids

[Reactions]
* 2,5-Dioxopentanoate => 2-Oxoglutarate. 2,5-Dioxopentanoate + NADP+ + H2O <=> 2-Oxoglutarate + NADPH + H+ (R00264, EC 1.2.1.26). Catalysed by 2,5-dioxopentanoate dehydrogenase: G4Y79_00665.
* L-Arginine <=> D-Arginine (R00567, EC 5.1.1.10). Catalysed by amino-acid racemase: G4Y79_08270.
* L-Alanine <=> D-Alanine (R00401, EC 5.1.1.1). Catalysed by Alr-MurF fusion protein: alr (G4Y79_19210).
* D-Alanine => D-Alanyl-D-alanine. ATP + 2 D-Alanine <=> ADP + Orthophosphate + D-Alanyl-D-alanine (R01150, EC 6.3.2.4). Catalysed by D-alanine-D-alanine ligase: G4Y79_07375, G4Y79_13265.
* L-Glutamine <=> D-Glutamine (R00579, EC 5.1.1.10). Catalysed by amino-acid racemase: G4Y79_08270.
* D-Glutamate => UDP-N-acetylmuramoyl-L-alanyl-D-glutamate. ATP + UDP-N-acetylmuramoyl-L-alanine + D-Glutamate <=> ADP + Orthophosphate + UDP-N-acetylmuramoyl-L-alanyl-D-glutamate (R02783, EC 6.3.2.9). Catalysed by UDP-N-acetylmuramoylalanine--D-glutamate ligase: murD (G4Y79_19905).
* L-Serine <=> D-Serine (R00589, EC 5.1.1.10). Catalysed by amino-acid racemase: G4Y79_08270.
* L-Ornithine <=> D-Ornithine (R00672, EC 5.1.1.10). Catalysed by amino-acid racemase: G4Y79_08270.
* L-Cysteine <=> D-Cysteine (R00903, EC 5.1.1.10). Catalysed by amino-acid racemase: G4Y79_08270.
* meso-2,6-Diaminoheptanedioate => L-Lysine. meso-2,6-Diaminoheptanedioate <=> L-Lysine + CO2 (R00451, EC 4.1.1.20). Catalysed by diaminopimelate decarboxylase: lysA (G4Y79_04010), lysA (G4Y79_13625).
* L-Lysine <=> D-Lysine (R00460, EC 5.1.1.10). Catalysed by amino-acid racemase: G4Y79_08270.
